NAD biosynthesis in Alloyangia pacifica YSBP01

Genome GCF_003111685.1 (Alphaproteobacteria); 7 of 9 orthologous groups present.

- NadB, Aspartate oxidase (COG0029; EC 1.4.3.16): CEW88_RS22755 (WP_108970674.1, 520 aa)
  L-aspartate + O2 = iminosuccinate + H2O2
- NadA, Quinolinate synthase (COG0379; EC 2.5.1.72): CEW88_RS22760 (WP_108970675.1, 350 aa)
  iminosuccinate + dihydroxyacetone phosphate = quinolinate + phosphate + 2 H2O + H(+)
- NadC, Nicotinate-nucleotide pyrophosphorylase (COG0157; EC 2.4.2.19): CEW88_RS22750 (WP_108970673.1, 282 aa)
  nicotinate beta-D-ribonucleotide + CO2 + diphosphate = quinolinate + 5-phospho-alpha-D-ribose 1-diphosphate + 2 H(+)
- PncB, Nicotinate phosphoribosyltransferase (COG1488; EC 6.3.4.21): CEW88_RS01135 (WP_108964310.1, 429 aa)
  5-phospho-alpha-D-ribose 1-diphosphate + nicotinate + ATP + H2O = nicotinate beta-D-ribonucleotide + ADP + phosphate + diphosphate
- NadD, Nicotinate mononucleotide adenylyltransferase (COG1057; EC 2.7.7.18): CEW88_RS03140 (WP_108964643.1, 211 aa)
  nicotinate beta-D-ribonucleotide + ATP + H(+) = deamido-NAD(+) + diphosphate
- NadE, NAD+ synthase (COG0171; EC 6.3.1.5): CEW88_RS01280 (WP_108964335.1, 552 aa)
  deamido-NAD(+) + NH4(+) + ATP = AMP + diphosphate + NAD(+) + H(+)
- PncC, Nicotinamide mononucleotide deamidase (COG1546; EC 3.5.1.42): CEW88_RS08215 (WP_108965813.1, 157 aa)
  beta-nicotinamide D-ribonucleotide + H2O = nicotinate beta-D-ribonucleotide + NH4(+)
Not found in this genome: NadR (COG1056), NadR3 (COG3172)
